Glutathione metabolism in Jhaorihella thermophila

Class: Sulfur metabolism. Proteins placed by automatic annotation (unreviewed entries).

Member: glutathione gamma-glutamate hydrolase (EC 3.4.19.13); gamma-glutamyltransferase (EC 2.3.2.2). Genes: SAMN05421751_101206 (A0A1H5RWH3)
  glutathione + H2O = L-cysteinylglycine + L-glutamate [RHEA:28807]
  an N-terminal (5-L-glutamyl)-[peptide] + an alpha-amino acid = 5-L-glutamyl amino acid + an N-terminal L-alpha-aminoacyl-[peptide] [RHEA:23904]
  an S-substituted glutathione + H2O = an S-substituted L-cysteinylglycine + L-glutamate [RHEA:59468]
